Organism: Brassica oleracea
Source: MapMan bin assignment (PLAZA 5.0)

Genes assigned to this bin (3):
- BolC1t00420H
- BolC3t20867H
- BolC7t41162H

MapMan bin: Vesicle trafficking > Golgi-ER retrograde trafficking > Coat protein I (COPI) coatomer machinery > coat protein complex > cargo adaptor F-subcomplex > subunit gamma
Identifier: 22.2.1.1.4.2
Parent bin: Vesicle trafficking > Golgi-ER retrograde trafficking > Coat protein I (COPI) coatomer machinery > coat protein complex > cargo adaptor F-subcomplex
